NAD(+) biosynthesis in Brevibacillus fortis

Class: Cofactor biosynthesis. Proteins placed by automatic annotation (unreviewed entries).

Sub-pathway: iminoaspartate from L-aspartate (oxidase route)
Step 1 of 1: L-aspartate oxidase (EC 1.4.3.16). Genes: nadB (C7R93_01190, A0A2P7VN90)
  L-aspartate + O2 = iminosuccinate + H2O2 [RHEA:25876]

Sub-pathway: nicotinate D-ribonucleotide from nicotinate
Step 1 of 1: nicotinate phosphoribosyltransferase (EC 6.3.4.21). Genes: C7R93_20400 (A0A2P7UYT8)
  5-phospho-alpha-D-ribose 1-diphosphate + nicotinate + ATP + H2O = nicotinate beta-D-ribonucleotide + ADP + phosphate + diphosphate [RHEA:36163]

Sub-pathway: quinolinate from L-kynurenine
Step 2 of 3: kynureninase (EC 3.7.1.3). Genes: kynU (C7R93_26340, A0A2P7UKT9)
  L-kynurenine + H2O = anthranilate + L-alanine + H(+) [RHEA:16813]
  3-hydroxy-L-kynurenine + H2O = 3-hydroxyanthranilate + L-alanine + H(+) [RHEA:25143]
Step 3 of 3: 3-hydroxyanthranilate 3,4-dioxygenase (EC 1.13.11.6). Genes: nbaC (C7R93_01960, A0A2P7VJU1)
  3-hydroxyanthranilate + O2 = (2Z,4Z)-2-amino-3-carboxymuconate 6-semialdehyde [RHEA:17953]

Sub-pathway: quinolinate from iminoaspartate
Step 1 of 1: quinolinate synthase (EC 2.5.1.72). Genes: nadA (C7R93_01230, A0A2P7VN98)
  iminosuccinate + dihydroxyacetone phosphate = quinolinate + phosphate + 2 H2O + H(+) [RHEA:25888]

Sub-pathway: nicotinate D-ribonucleotide from quinolinate
Step 1 of 1: nicotinate-nucleotide diphosphorylase (carboxylating) (EC 2.4.2.19). Genes: nadC (C7R93_01185, A0A2P7VNE1)
  nicotinate beta-D-ribonucleotide + CO2 + diphosphate = quinolinate + 5-phospho-alpha-D-ribose 1-diphosphate + 2 H(+) [RHEA:12733]

Sub-pathway: deamido-NAD(+) from nicotinate D-ribonucleotide
Step 1 of 1: nicotinate-nucleotide adenylyltransferase (EC 2.7.7.18). Genes: nadD (C7R93_25105, A0A2P7UN52), nadD (C7R93_24110, A0A2P7UPQ4)
  nicotinate beta-D-ribonucleotide + ATP + H(+) = deamido-NAD(+) + diphosphate [RHEA:22860]

Sub-pathway: NAD(+) from deamido-NAD(+) (ammonia route)
Step 1 of 1: NAD(+) synthase (EC 6.3.1.5). Genes: nadE (C7R93_05835, A0A2P7VHG4)
  deamido-NAD(+) + NH4(+) + ATP = AMP + diphosphate + NAD(+) + H(+) [RHEA:21188]
